Pathway: Lysine degradation - Yersinia mollaretii
KEGG pathway ymo00310
Organism: Yersinia mollaretii (Prokaryotes > Bacteria > Enterobacteria > Yersinia)
The steps and any description are KEGG's general ones. This genome's genes are matched to them by orthology.
Class: Metabolism > Amino acid metabolism

Reactions
  5-Oxopentanoate <=> Glutarate. 5-Oxopentanoate + NAD+ + H2O <=> Glutarate + NADH + H+ (R02401, EC 1.2.1.20). Catalysed by succinate-semialdehyde dehydrogenase / glutarate-semialdehyde dehydrogenase: HRD69_03135.
  Crotonoyl-CoA => (S)-3-Hydroxybutanoyl-CoA. (S)-3-Hydroxybutanoyl-CoA <=> Crotonoyl-CoA + H2O (R03026, EC 4.2.1.17). Catalysed by 3-hydroxyacyl-CoA dehydrogenase / enoyl-CoA hydratase / 3-hydroxybutyryl-CoA epimerase: fadJ (HRD69_18705); 3-hydroxyacyl-CoA dehydrogenase / enoyl-CoA hydratase / 3-hydroxybutyryl-CoA epimerase / enoyl-CoA isomerase: fadB (HRD69_03830).
  (S)-3-Hydroxybutanoyl-CoA <=> Acetoacetyl-CoA. (S)-3-Hydroxybutanoyl-CoA + NAD+ <=> Acetoacetyl-CoA + NADH + H+ (R01975, EC 1.1.1.35). Catalysed by 3-hydroxyacyl-CoA dehydrogenase / enoyl-CoA hydratase / 3-hydroxybutyryl-CoA epimerase: fadJ; 3-hydroxyacyl-CoA dehydrogenase / enoyl-CoA hydratase / 3-hydroxybutyryl-CoA epimerase / enoyl-CoA isomerase: fadB.
  L-Lysine <=> D-Lysine (R00460, EC 5.1.1.10). Catalysed by amino-acid racemase: HRD69_12170.
  2-Oxoadipate => (R)-2-Hydroxyglutarate. 2-Oxoadipate + Oxygen <=> (R)-2-Hydroxyglutarate + CO2 (R13011, EC 1.13.11.93). Catalysed by 2-oxoadipate dioxygenase/decarboxylase: HRD69_17960.
  (R)-2-Hydroxyglutarate <=> 2-Oxoglutarate (R13036, EC 1.1.-.-). Catalysed by (R)-2-hydroxyglutarate dehydrogenase: HRD69_16335.
  [Dihydrolipoyllysine-residue succinyltransferase] S-glutaryldihydrolipoyllysine => Glutaryl-CoA. Glutaryl-CoA + Enzyme N6-(dihydrolipoyl)lysine <=> CoA + [Dihydrolipoyllysine-residue succinyltransferase] S-glutaryldihydrolipoyllysine (R02571, EC 2.3.1.61). Catalysed by 2-oxoglutarate dehydrogenase E2 component (dihydrolipoamide succinyltransferase): odhB (HRD69_11595).
  Enzyme N6-(dihydrolipoyl)lysine => Enzyme N6-(lipoyl)lysine. Enzyme N6-(dihydrolipoyl)lysine + NAD+ <=> Enzyme N6-(lipoyl)lysine + NADH + H+ (R07618, EC 1.8.1.4). Catalysed by dihydrolipoyl dehydrogenase: HRD69_04670, lpdA (HRD69_09225).
